A KEGG organism pathway
Organism: Neptunomonas concharum (Prokaryotes > Bacteria > other Gammaproteobacteria > Neptunomonas)
The steps and any description are KEGG's general ones. This genome's genes are matched to them by orthology.

Reaction sequence 1:
Step 1: Oxaloacetate + Propanoyl-CoA <=> 2-Methylcitrate. 2-Methylcitrate + CoA <=> Propanoyl-CoA + Oxaloacetate + H2O (R00931, EC 2.3.3.5). Catalysed by 2-methylcitrate synthase: prpC (F0U83_09595).
Step 2: 2-Methylcitrate => 2-Methyl-trans-aconitate. 2-Methylcitrate <=> 2-Methyl-trans-aconitate + H2O (R11263, EC 4.2.1.117). Catalysed by 2-methylcitrate dehydratase (2-methyl-trans-aconitate forming): acnD (F0U83_09590).
Step 3: 2-Methyl-trans-aconitate <=> (Z)-But-2-ene-1,2,3-tricarboxylate (R11264, EC 5.3.3.-). Catalysed by 2-methylaconitate isomerase: prpF (F0U83_09585).
Step 4: (Z)-But-2-ene-1,2,3-tricarboxylate <=> (2S,3R)-3-Hydroxybutane-1,2,3-tricarboxylate. (2S,3R)-3-Hydroxybutane-1,2,3-tricarboxylate <=> (Z)-But-2-ene-1,2,3-tricarboxylate + H2O (R04425, EC 4.2.1.99). Catalysed by aconitate hydratase 2 / 2-methylisocitrate dehydratase: acnB (F0U83_08360).
Step 5: (2S,3R)-3-Hydroxybutane-1,2,3-tricarboxylate <=> Succinate. (2S,3R)-3-Hydroxybutane-1,2,3-tricarboxylate <=> Pyruvate + Succinate (R00409, EC 4.1.3.30). Catalysed by isocitrate/methylisocitrate lyase: F0U83_07415, F0U83_07425; methylisocitrate lyase: prpB (F0U83_09600).
Step 6: Succinate => Fumarate. Quinone + Succinate <=> Hydroquinone + Fumarate (R02164, EC 1.3.5.1). Catalysed by succinate dehydrogenase flavoprotein subunit: F0U83_05655; succinate dehydrogenase iron-sulfur subunit: F0U83_05660; succinate dehydrogenase cytochrome b subunit: sdhC (F0U83_05645); succinate dehydrogenase membrane anchor subunit: sdhD (F0U83_05650).
Step 7: Fumarate => (S)-Malate. (S)-Malate <=> Fumarate + H2O (R01082, EC 4.2.1.2). Catalysed by fumarate hydratase, class I: F0U83_12045.
Step 8: (S)-Malate => Oxaloacetate. (S)-Malate + NAD+ <=> Oxaloacetate + NADH + H+ (R00342, EC 1.1.1.37). Catalysed by malate dehydrogenase: F0U83_10110. Alternatively: (S)-Malate + Quinone <=> Oxaloacetate + Hydroquinone (R00361, EC 1.1.5.4). Catalysed by malate dehydrogenase (quinone): mqo (F0U83_11060).

Further reactions:
Propenoyl-CoA <=> 3-Hydroxypropionyl-CoA. 3-Hydroxypropionyl-CoA <=> Propenoyl-CoA + H2O (R03045, EC 4.2.1.17). Catalysed by enoyl-CoA hydratase: F0U83_08815; 3-hydroxyacyl-CoA dehydrogenase / enoyl-CoA hydratase / 3-hydroxybutyryl-CoA epimerase / enoyl-CoA isomerase: fadB (F0U83_14270).
3-Oxopropanoate => Acetyl-CoA. 3-Oxopropanoate + CoA + NAD+ <=> Acetyl-CoA + CO2 + NADH + H+ (R00705, EC 1.2.1.18, 1.2.1.27). Catalysed by malonate-semialdehyde dehydrogenase (acetylating) / methylmalonate-semialdehyde dehydrogenase: F0U83_07985, F0U83_08960.
3-Oxopropanoate => Acetyl-CoA. 3-Oxopropanoate + CoA + NADP+ <=> Acetyl-CoA + CO2 + NADPH + H+ (R00706, EC 1.2.1.18). Catalysed by malonate-semialdehyde dehydrogenase (acetylating) / methylmalonate-semialdehyde dehydrogenase: F0U83_07985, F0U83_08960.
Propanoyl-CoA <=> Propionyladenylate. Propionyladenylate + CoA <=> AMP + Propanoyl-CoA (R00926, EC 6.2.1.1, 6.2.1.17). Catalysed by acetyl-CoA synthetase: acs (F0U83_03210), F0U83_08615, F0U83_14635; propionyl-CoA synthetase: F0U83_07890, F0U83_08935.
Propionyladenylate <=> Propanoate. ATP + Propanoate <=> Diphosphate + Propionyladenylate (R01354, EC 6.2.1.1, 6.2.1.17). Catalysed by acetyl-CoA synthetase: acs, F0U83_08615, F0U83_14635; propionyl-CoA synthetase: F0U83_07890, F0U83_08935.
Propanoyl phosphate <=> Propanoyl-CoA. Propanoyl-CoA + Orthophosphate <=> Propanoyl phosphate + CoA (R00921, EC 2.3.1.8). Catalysed by phosphate acetyltransferase: F0U83_13285.
Thiamin diphosphate + 2-Oxobutanoate => 2-(alpha-Hydroxypropyl)thiamine diphosphate. 2-Oxobutanoate + Thiamin diphosphate <=> 2-(alpha-Hydroxypropyl)thiamine diphosphate + CO2 (R10996, EC 1.2.4.4). Catalysed by 2-oxoisovalerate dehydrogenase E1 component subunit alpha: pdhA (F0U83_13235); 2-oxoisovalerate dehydrogenase E1 component subunit beta: F0U83_13240.
2-(alpha-Hydroxypropyl)thiamine diphosphate + Enzyme N6-(lipoyl)lysine <=> Enzyme N6-(S-propyldihydrolipoyl)lysine + Thiamin diphosphate (R10997, EC 1.2.4.4). Catalysed by 2-oxoisovalerate dehydrogenase E1 component subunit alpha: pdhA; 2-oxoisovalerate dehydrogenase E1 component subunit beta: F0U83_13240.
Enzyme N6-(S-propyldihydrolipoyl)lysine => Enzyme N6-(dihydrolipoyl)lysine + Propanoyl-CoA. Propanoyl-CoA + Enzyme N6-(dihydrolipoyl)lysine <=> CoA + Enzyme N6-(S-propyldihydrolipoyl)lysine (R10998, EC 2.3.1.168). Catalysed by 2-oxoisovalerate dehydrogenase E2 component (dihydrolipoyl transacylase): F0U83_13245.
Enzyme N6-(dihydrolipoyl)lysine => Enzyme N6-(lipoyl)lysine. Enzyme N6-(dihydrolipoyl)lysine + NAD+ <=> Enzyme N6-(lipoyl)lysine + NADH + H+ (R07618, EC 1.8.1.4). Catalysed by dihydrolipoyl dehydrogenase: F0U83_01195, lpdA (F0U83_05675).
Propanoate <=> Propanoyl-CoA. Acetyl-CoA + Propanoate <=> Acetate + Propanoyl-CoA (R00928, EC 2.8.3.1). Catalysed by propionate CoA-transferase: F0U83_14455.
Propanoate <=> Propanoyl phosphate. ATP + Propanoate <=> ADP + Propanoyl phosphate (R01353, EC 2.7.2.1). Catalysed by acetate kinase: F0U83_13290.
Propenoyl-CoA => Propanoyl-CoA. Propanoyl-CoA + NADP+ <=> Propenoyl-CoA + NADPH + H+ (R00919, EC 1.3.1.-). Catalysed by acrylyl-CoA reductase (NADPH): F0U83_12320.
3-Oxopropanoate <=> beta-Alanine. L-Alanine + 3-Oxopropanoate <=> Pyruvate + beta-Alanine (R00907, EC 2.6.1.18). Catalysed by beta-alanine--pyruvate transaminase: F0U83_07980.
beta-Alanine <=> 3-Oxopropanoate. beta-Alanine + 2-Oxoglutarate <=> 3-Oxopropanoate + L-Glutamate (R00908, EC 2.6.1.19). Catalysed by 4-aminobutyrate aminotransferase / (S)-3-amino-2-methylpropionate transaminase / 5-aminovalerate transaminase: gabT (F0U83_07235).
Acetyl-CoA => Malonyl-CoA. ATP + Acetyl-CoA + HCO3- <=> ADP + Orthophosphate + Malonyl-CoA (R00742, EC 6.4.1.2). Catalysed by acetyl-CoA carboxylase, biotin carboxylase subunit: accC (F0U83_13180); acetyl-CoA carboxylase carboxyl transferase subunit alpha: accA (F0U83_02835); acetyl-CoA carboxylase carboxyl transferase subunit beta: F0U83_09655; acetyl-CoA carboxylase biotin carboxyl carrier protein: F0U83_13175.
Malonyl-CoA => Acetyl-CoA. Malonyl-CoA <=> Acetyl-CoA + CO2 (R00233, EC 4.1.1.9). Catalysed by malonyl-CoA decarboxylase: F0U83_16310.
(S)-Methylmalonate semialdehyde => Propanoyl-CoA. (S)-Methylmalonate semialdehyde + CoA + NAD+ <=> Propanoyl-CoA + CO2 + NADH + H+ (R00935, EC 1.2.1.27). Catalysed by malonate-semialdehyde dehydrogenase (acetylating) / methylmalonate-semialdehyde dehydrogenase: F0U83_07985, F0U83_08960.
Succinate <=> Succinyl-CoA. ATP + Succinate + CoA <=> ADP + Orthophosphate + Succinyl-CoA (R00405, EC 6.2.1.5). Catalysed by succinyl-CoA synthetase alpha subunit: sucD (F0U83_05685); succinyl-CoA synthetase beta subunit: sucC (F0U83_05680).
(S)-Lactate <=> Lactoyl-CoA. Lactoyl-CoA + Propanoate <=> (S)-Lactate + Propanoyl-CoA (R01449, EC 2.8.3.1). Catalysed by propionate CoA-transferase: F0U83_14455.

This pathway is Propanoate metabolism - Neptunomonas concharum.
KEGG pathway ncu00640
Class: Metabolism > Carbohydrate metabolism

Modules complete in this genome:
Methylcitrate cycle (M00982)
